A KEGG organism pathway
Organism: Halopseudomonas aestusnigri (Prokaryotes > Bacteria > other Gammaproteobacteria > Halopseudomonas)
Genes are placed on KEGG's reference pathway by orthology. The organism may not use every step.

Reaction sequence 1
1) Pyruvate => (S)-2-Acetolactate. (S)-2-Acetolactate + CO2 <=> 2 Pyruvate (R00226, EC 2.2.1.6). Catalysed by acetolactate synthase I/II/III large subunit: LO767_13250; acetolactate synthase I/III small subunit: ilvN (LO767_13245).
2) (S)-2-Acetolactate <=> 3-Hydroxy-3-methyl-2-oxobutanoic acid (R05071, EC 1.1.1.86). Catalysed by ketol-acid reductoisomerase: ilvC (LO767_13240).
3) 3-Hydroxy-3-methyl-2-oxobutanoic acid <=> (R)-2,3-Dihydroxy-3-methylbutanoate. (R)-2,3-Dihydroxy-3-methylbutanoate + NADP+ <=> 3-Hydroxy-3-methyl-2-oxobutanoic acid + NADPH + H+ (R04440, EC 1.1.1.86). Catalysed by ketol-acid reductoisomerase: ilvC.
* Alternative to steps 2-3: (S)-2-Acetolactate => (R)-2,3-Dihydroxy-3-methylbutanoate. (R)-2,3-Dihydroxy-3-methylbutanoate + NADP+ <=> (S)-2-Acetolactate + NADPH + H+ (R04439, EC 1.1.1.86). Catalysed by ketol-acid reductoisomerase: ilvC.
4) (R)-2,3-Dihydroxy-3-methylbutanoate => 3-Methyl-2-oxobutanoic acid. (R)-2,3-Dihydroxy-3-methylbutanoate <=> 3-Methyl-2-oxobutanoic acid + H2O (R04441, EC 4.2.1.9). Catalysed by dihydroxy-acid dehydratase: ilvD (LO767_01650).
5) 3-Methyl-2-oxobutanoic acid => L-Valine. L-Valine + 2-Oxoglutarate <=> 3-Methyl-2-oxobutanoic acid + L-Glutamate (R01214, EC 2.6.1.42). Catalysed by branched-chain amino acid aminotransferase: LO767_02985.
6) New starting compound: 2-Oxobutanoate => (S)-2-Aceto-2-hydroxybutanoate. Pyruvate + 2-Oxobutanoate <=> (S)-2-Aceto-2-hydroxybutanoate + CO2 (R08648, EC 2.2.1.6). Catalysed by acetolactate synthase I/II/III large subunit: LO767_13250; acetolactate synthase I/III small subunit: ilvN.
7) (S)-2-Aceto-2-hydroxybutanoate <=> (R)-3-Hydroxy-3-methyl-2-oxopentanoate (R05069, EC 1.1.1.86). Catalysed by ketol-acid reductoisomerase: ilvC.
8) (R)-3-Hydroxy-3-methyl-2-oxopentanoate <=> (R)-2,3-Dihydroxy-3-methylpentanoate. (R)-2,3-Dihydroxy-3-methylpentanoate + NADP+ <=> (R)-3-Hydroxy-3-methyl-2-oxopentanoate + NADPH + H+ (R05068, EC 1.1.1.86). Catalysed by ketol-acid reductoisomerase: ilvC.
9) (R)-2,3-Dihydroxy-3-methylpentanoate => (S)-3-Methyl-2-oxopentanoic acid. (R)-2,3-Dihydroxy-3-methylpentanoate <=> (S)-3-Methyl-2-oxopentanoic acid + H2O (R05070, EC 4.2.1.9). Catalysed by dihydroxy-acid dehydratase: ilvD.
10) (S)-3-Methyl-2-oxopentanoic acid => L-Isoleucine. L-Isoleucine + 2-Oxoglutarate <=> (S)-3-Methyl-2-oxopentanoic acid + L-Glutamate (R02199, EC 2.6.1.42). Catalysed by branched-chain amino acid aminotransferase: LO767_02985.

Reaction sequence 2
1) 3-Methyl-2-oxobutanoic acid + Acetyl-CoA => alpha-Isopropylmalate. alpha-Isopropylmalate + CoA <=> Acetyl-CoA + 3-Methyl-2-oxobutanoic acid + H2O (R01213, EC 2.3.3.13). Catalysed by 2-isopropylmalate synthase: leuA (LO767_02210), LO767_13155.
2) alpha-Isopropylmalate <=> (2R,3S)-3-Isopropylmalate. alpha-Isopropylmalate <=> 2-Isopropylmaleate + H2O (R03968, EC 4.2.1.33). Catalysed by 3-isopropylmalate/(R)-2-methylmalate dehydratase large subunit: leuC (LO767_06050); 3-isopropylmalate/(R)-2-methylmalate dehydratase small subunit: leuD (LO767_06055). Then: (2R,3S)-3-Isopropylmalate <=> 2-Isopropylmaleate + H2O (R04001, EC 4.2.1.33). Catalysed by 3-isopropylmalate/(R)-2-methylmalate dehydratase large subunit: leuC; 3-isopropylmalate/(R)-2-methylmalate dehydratase small subunit: leuD.
3) (2R,3S)-3-Isopropylmalate => 4-Methyl-2-oxopentanoate. (2R,3S)-3-Isopropylmalate + NAD+ <=> (2S)-2-Isopropyl-3-oxosuccinate + NADH + H+ (R04426, EC 1.1.1.85). Catalysed by 3-isopropylmalate dehydrogenase: leuB (LO767_06060). Then: 4-Methyl-2-oxopentanoate + CO2 <=> (2S)-2-Isopropyl-3-oxosuccinate (R01652). Non-enzymatic.

Reaction sequence 3 (genes listed for only part of it)
1) Pyruvate => (R)-2-Methylmalate. Reaction R07399. No gene is listed for this step.
2) (R)-2-Methylmalate => 2-Methylmaleate. (R)-2-Methylmalate <=> 2-Methylmaleate + H2O (R03896, EC 4.2.1.35). Catalysed by 3-isopropylmalate/(R)-2-methylmalate dehydratase large subunit: leuC; 3-isopropylmalate/(R)-2-methylmalate dehydratase small subunit: leuD.
3) 2-Methylmaleate => D-erythro-3-Methylmalate. 2-Methylmaleate + H2O <=> D-erythro-3-Methylmalate (R03898, EC 4.2.1.35). Catalysed by 3-isopropylmalate/(R)-2-methylmalate dehydratase large subunit: leuC; 3-isopropylmalate/(R)-2-methylmalate dehydratase small subunit: leuD.
4) D-erythro-3-Methylmalate => 2-Oxobutanoate. 2-Oxobutanoate + CO2 + NADH + H+ <=> D-erythro-3-Methylmalate + NAD+ (R00994, EC 1.1.1.85). Catalysed by 3-isopropylmalate dehydrogenase: leuB.

Further reactions
* L-Threonine => 2-Oxobutanoate. L-Threonine <=> 2-Oxobutanoate + Ammonia (R00996, EC 4.3.1.19). Catalysed by threonine dehydratase: ilvA (LO767_01450).
* 3-Methyl-2-oxobutanoic acid <=> L-Valine. L-Valine + Pyruvate <=> 3-Methyl-2-oxobutanoic acid + L-Alanine (R01215, EC 2.6.1.66). Catalysed by alanine-synthesizing transaminase: LO767_09050.
* 3-Methyl-2-oxobutanoic acid => L-Valine. L-Valine + H2O + NAD+ <=> 3-Methyl-2-oxobutanoic acid + Ammonia + NADH + H+ (R01434, EC 1.4.1.9). Catalysed by leucine dehydrogenase: LO767_01835.
* (S)-3-Methyl-2-oxopentanoic acid => L-Isoleucine. L-Isoleucine + NAD+ + H2O <=> (S)-3-Methyl-2-oxopentanoic acid + Ammonia + NADH + H+ (R02196, EC 1.4.1.9). Catalysed by leucine dehydrogenase: LO767_01835.
* L-Leucine <=> 4-Methyl-2-oxopentanoate. L-Leucine + H2O + NAD+ <=> 4-Methyl-2-oxopentanoate + Ammonia + NADH + H+ (R01088, EC 1.4.1.9). Catalysed by leucine dehydrogenase: LO767_01835.
* L-Leucine <=> 4-Methyl-2-oxopentanoate. L-Leucine + 2-Oxoglutarate <=> 4-Methyl-2-oxopentanoate + L-Glutamate (R01090, EC 2.6.1.42). Catalysed by branched-chain amino acid aminotransferase: LO767_02985.

Name of this pathway: Valine, leucine and isoleucine biosynthesis - Halopseudomonas aestusnigri
KEGG pathway haes00290
Class: Metabolism > Amino acid metabolism

Modules complete in this genome
* Valine/isoleucine biosynthesis, pyruvate => valine / 2-oxobutanoate => isoleucine (M00019)
* Isoleucine biosynthesis, threonine => 2-oxobutanoate => isoleucine (M00570)
* Leucine biosynthesis, 2-oxoisovalerate => 2-oxoisocaproate (M00432)
